# Cell wall organisation > Casparian strip formation > regulatory protein (ESB1)

Organism: Eucalyptus grandis
Source: MapMan bin assignment (PLAZA 5.0)

Genes assigned to this bin (2):
- LOC104422529 (dirigent protein 25)
- LOC104422527 (dirigent protein 10)

Identifier: 21.10.2
Parent bin: Cell wall organisation > Casparian strip formation
